# Multi-process regulation > calcium-dependent signalling > CBL-CIPK calcium sensor and kinase complex

Organism: Marchantia polymorpha
Source: MapMan bin assignment (PLAZA 5.0)

Multi-process regulation > calcium-dependent signalling > CBL-CIPK calcium sensor and kinase complex > calcium sensor (CBL) (3):
Mapoly0066s0053, Mapoly0015s0061, Mapoly0134s0040

Multi-process regulation > calcium-dependent signalling > CBL-CIPK calcium sensor and kinase complex > CBL-dependent protein kinase (CIPK) (2):
Mapoly0005s0039, Mapoly0025s0017

Identifier: 27.7.6
Parent bin: Multi-process regulation > calcium-dependent signalling
Child terms with annotated genes: Multi-process regulation > calcium-dependent signalling > CBL-CIPK calcium sensor and kinase complex > calcium sensor (CBL) (3); Multi-process regulation > calcium-dependent signalling > CBL-CIPK calcium sensor and kinase complex > CBL-dependent protein kinase (CIPK) (2)
